Pyridoxal phosphate biosynthesis in Halovivax ruber XH-70

Genome GCF_000328525.1 (Euryarchaeota); 2 of 8 orthologous groups present.

- SNZ1, Pyridoxal 5'-phosphate synthase subunit PdxS (COG0214; EC 4.3.3.6): HALRU_RS10585 (WP_015301382.1, 303 aa)
  aldehydo-D-ribose 5-phosphate + D-glyceraldehyde 3-phosphate + L-glutamine = pyridoxal 5'-phosphate + L-glutamate + phosphate + 3 H2O + H(+)
- SNZ2, Pyridoxal 5'-phosphate synthase subunit PdxT (glutamine amidotransferase) (COG0311; EC 4.3.3.6): HALRU_RS13360 (WP_015301919.1, 201 aa)
  aldehydo-D-ribose 5-phosphate + D-glyceraldehyde 3-phosphate + L-glutamine = pyridoxal 5'-phosphate + L-glutamate + phosphate + 3 H2O + H(+)
Not found in this genome: PdxB (COG1052), dxs (COG1154), pdxA (COG1995), pdxJ (COG0854), pdxK (COG2240), pdxH (COG0259)
